SERPINB4: predicted functional interactions
Reactome functional interaction network. Organism: Homo sapiens.

- SERPINB4 has a predicted functional interaction (classifier score) with SERPINB13 (0.95), SERPINB3 (0.96), SERPINB9 (0.90).